One subsystem of EMBL GEMs Ehrlichia muris AS145, a genome-scale metabolic model of Ehrlichia muris AS145: 10 reactions and 9 genes.
The model file names no subsystems; reactions are grouped by the subsystem or pathway that their identifiers have in BiGG, VMH, KEGG or MetaCyc, so a group may be only a fragment of its pathway.

1. Aspartate-semialdehyde dehydrogenase, EC 1.2.1.11
   L-Aspartate 4-semialdehyde + NADP+ + Phosphate ⇌ 4-Phospho-L-aspartate + H+ + NADPH  (cytosol)
   Genes: WP_024072529.1

2. Aspartate kinase, EC 2.7.2.4
   L-Aspartate + ATP ⇌ 4-Phospho-L-aspartate + ADP  (cytosol)
   Genes: WP_024072399.1

3. L-allo-threonine dehydrogenase, EC 1.1.1.381
   L-Allo-threonine + NADP+ ⇌ L-2-Amino-3-oxobutanoate + H+ + NADPH  (cytosol)

4. Dihydrodipicolinate synthase
   L-Aspartate 4-semialdehyde + Pyruvate → 2,3-Dihydrodipicolinate + H+ + 2 H2O  (cytosol)
   Genes: WP_024071890.1

5. Dihydrodipicolinate reductase (NADPH), EC 1.3.1.26
   2,3-Dihydrodipicolinate + H+ + NADPH → NADP+ + 2,3,4,5-Tetrahydrodipicolinate  (cytosol)
   Genes: WP_024072202.1

6. Tetrahydrodipicolinate succinylase, EC 2.3.1.117
   H2O + Succinyl-CoA + 2,3,4,5-Tetrahydrodipicolinate → CoA + N-Succinyl-2-L-amino-6-oxoheptanedioate  (cytosol)
   Genes: WP_044171388.1

7. Succinyldiaminopimelate transaminase, EC 2.6.1.17
   2-Oxoglutarate + N-Succinyl-LL-2,6-diaminoheptanedioate ⇌ L-Glutamate + N-Succinyl-2-L-amino-6-oxoheptanedioate  (cytosol)
   Genes: WP_024071843.1

8. Succinyl-diaminopimelate desuccinylase, EC 3.5.1.18
   H2O + N-Succinyl-LL-2,6-diaminoheptanedioate → LL-2,6-Diaminoheptanedioate + Succinate  (cytosol)
   Genes: WP_024071724.1

9. Diaminopimelate epimerase, EC 5.1.1.7
   LL-2,6-Diaminoheptanedioate ⇌ Meso-2,6-Diaminoheptanedioate  (cytosol)
   Genes: WP_024071666.1

10. Diaminopimelate decarboxylase, EC 4.1.1.20
   Meso-2,6-Diaminoheptanedioate + H+ → CO2 + L-Lysine  (cytosol)
   Genes: WP_024072164.1

Subsystem: Threonine and Lysine Metabolism